Protein biosynthesis > translation elongation > eEF2 mRNA-translocation factor activity
Elaeis guineensis, MapMan bin assignment (PLAZA 5.0)

Identifier: 17.5.2
Parent bin: Protein biosynthesis > translation elongation
Child terms with annotated genes: Protein biosynthesis > translation elongation > eEF2 mRNA-translocation factor activity > mRNA-translocation factor (eEF2) (3); Protein biosynthesis > translation elongation > eEF2 mRNA-translocation factor activity > regulatory eEF2 diphthamide-modification (8)

Protein biosynthesis > translation elongation > eEF2 mRNA-translocation factor activity > mRNA-translocation factor (eEF2) (3):
p5.00_sc00226_p0008, p5.00_sc00059_p0031, p5.00_sc00310_p0026

Protein biosynthesis > translation elongation > eEF2 mRNA-translocation factor activity > regulatory eEF2 diphthamide-modification (8):
p5.00_sc00006_p0115, p5.00_sc00017_p0286, p5.00_sc00036_p0224, p5.00_sc00076_p0041, p5.00_sc00083_p0037, p5.00_sc00211_p0037, p5.00_sc00295_p0006, p5.00_sc00483_p0003
